FMN biosynthesis in Haloferax prahovense DSM 18310

Class: Cofactor biosynthesis. Proteins placed by automatic annotation (unreviewed entries).

Sub-pathway: FMN from riboflavin (CTP route)
Step 1 of 1: CTP-dependent riboflavin kinase (EC 2.7.1.161). Genes: ribK (C457_01935, M0GR85)
  riboflavin + CTP = CDP + FMN + H(+) [RHEA:25021]
